Aromatic amino acid biosynthesis in Pseudothermotoga lettingae TMO

Genome GCF_000017865.1 (Thermotogota); 1 of 23 orthologous groups present.

- TrpB2, Predicted alternative tryptophan synthase beta-subunit (paralog of TrpB) (COG1350; EC 4.2.1.20): TLET_RS09690 (WP_012003917.1, 422 aa)
  (1S,2R)-1-C-(indol-3-yl)glycerol 3-phosphate + L-serine = D-glyceraldehyde 3-phosphate + L-tryptophan + H2O
Not found in this genome: AroGA (COG2876), AroG1 (COG0722), AroG2 (COG3200), AroB (COG0337), AroD (COG0710), AroQ (COG0757), AroE (COG0169), AroK (COG0703), AroK2 (COG1685), AroA (COG0128), AroC (COG0082), PheA (COG1605), AroH (COG4401), PheA2 (COG0077), TyrA (COG0287), TrpE (COG0147), PabA (COG0512), TrpD (COG0547), TrpF (COG0135), TrpC (COG0134), TrpA (COG0159), TrpB (COG0133)
